Pathway: Methane metabolism - Yoonia rhodophyticola
KEGG pathway yrh00680
Organism: Yoonia rhodophyticola (Prokaryotes > Bacteria > Alphaproteobacteria > Yoonia)
Derived from the reference map by orthology, which does not show that the pathway is active here.
Only part of this genome's gene assignments is listed here.
Class: Metabolism > Energy metabolism

Methane is metabolized principally by methanotrophs and methanogens in the global carbon cycle. Methanotrophs consume methane as the only source of carbon, while methanogens produce methane as a metabolic byproduct. Methylotrophs, which are microorganisms that can obtain energy for growth by oxidizing one-carbon compounds, such as methanol and methane, are situated between methanotrophs and methanogens. Methanogens can obtain energy for growth by converting a limited number of substrates to methane under anaerobic conditions. Three types of methanogenic pathways are known: CO2 to methane, methanol to methane, and acetate to methane. Methanogens use 2-mercaptoethanesulfonate (CoM; coenzyme M) as the terminal methyl carrier in methanogenesis and have four enzymes for CoM biosynthesis. Coenzyme B-Coenzyme M heterodisulfide reductase (Hdr), requiring for the final reaction steps of methanogenic pathway, is divided into two types: cytoplasmic HdrABC in most methanogens and membrane-bound HdrED in Methanosarcina species. In methanotrophs and methyltrophs methane is oxidized to form formaldehyde, which is at the diverging point for further oxidation to CO2 for energy source and assimilation for biosynthesis. There are three pathways that convert formaldehyde to C2 or C3 compounds: serine pathway, ribulose monophosphate pathway, and xylulose monophosphate pathway. The first two pathways are found in prokaryotes and the third is found in yeast. As a special case of methylotrophs, various amines can be used as carbon sources in trimethylamine metabolism.

## Serine biosynthesis, glycerate-3P => serine (module M00020, partly present)
1) 3-Phospho-D-glycerate => 3-Phosphonooxypyruvate. 3-Phospho-D-glycerate + NAD+ <=> 3-Phosphonooxypyruvate + NADH + H+ (R01513, EC 1.1.1.95). Catalysed by D-3-phosphoglycerate dehydrogenase / 2-oxoglutarate reductase: serA (AABB31_09305).
2) 3-Phosphonooxypyruvate => O-Phospho-L-serine. Reaction R04173.
3) O-Phospho-L-serine => L-Serine. O-Phospho-L-serine + H2O <=> L-Serine + Orthophosphate (R00582, EC 3.1.3.3). Catalysed by phosphoserine phosphatase: serB (AABB31_21185).

## Further reactions
- Glycine => L-Serine. 5,10-Methylenetetrahydrofolate + Glycine + H2O <=> Tetrahydrofolate + L-Serine (R00945, EC 2.1.2.1). Catalysed by glycine hydroxymethyltransferase: glyA (AABB31_10645).
- 2-Phospho-D-glycerate <=> Phosphoenolpyruvate. 2-Phospho-D-glycerate <=> Phosphoenolpyruvate + H2O (R00658, EC 4.2.1.11). Catalysed by enolase 1/2/3: eno (AABB31_16260).
- Oxaloacetate => (S)-Malate. (S)-Malate + NAD+ <=> Oxaloacetate + NADH + H+ (R00342, EC 1.1.1.37). Catalysed by malate dehydrogenase: mdh (AABB31_20780).
- Acetate <=> Acetyl phosphate. ATP + Acetate <=> ADP + Acetyl phosphate (R00315, EC 2.7.2.1). Catalysed by acetate kinase: AABB31_10015.
- Acetate <=> Acetyl-CoA. ATP + Acetate + CoA <=> AMP + Diphosphate + Acetyl-CoA (R00235, EC 6.2.1.1). Catalysed by acetyl-CoA synthetase: acs (AABB31_20270).
- (2R)-3-Sulfolactate => 3-Sulfopyruvate. (2R)-3-Sulfolactate + NAD+ <=> 3-Sulfopyruvate + NADH + H+ (R07136, EC 1.1.1.37). Catalysed by malate dehydrogenase: mdh.
- 3-Sulfopyruvate => Sulfoacetaldehyde. 3-Sulfopyruvate <=> Sulfoacetaldehyde + CO2 (R05774, EC 4.1.1.79). Catalysed by sulfopyruvate decarboxylase subunit alpha: comD (AABB31_17590); sulfopyruvate decarboxylase subunit beta: comE (AABB31_17585).
- Trimethylamine => 2-(Methylthio)ethanesulfonate. Trimethylamine + Coenzyme M <=> 2-(Methylthio)ethanesulfonate + Dimethylamine (R09124, EC 2.1.1.250). Catalysed by trimethylamine---corrinoid protein Co-methyltransferase: AABB31_00315, AABB31_08770, AABB31_15805, AABB31_18705.
- Glycerone phosphate <=> D-Fructose 1,6-bisphosphate. D-Fructose 1,6-bisphosphate <=> Glycerone phosphate + D-Glyceraldehyde 3-phosphate (R01068, EC 4.1.2.13). Catalysed by fructose-bisphosphate aldolase, class I: AABB31_13485.
- D-Fructose 1,6-bisphosphate => D-Fructose 6-phosphate. D-Fructose 1,6-bisphosphate + H2O <=> D-Fructose 6-phosphate + Orthophosphate (R00762, EC 3.1.3.11). Catalysed by fructose-1,6-bisphosphatase II / sedoheptulose-1,7-bisphosphatase: glpX (AABB31_11240).
- L-Serine => 5,10-Methylenetetrahydromethanopterin. L-Serine + 5,6,7,8-Tetrahydromethanopterin <=> 5,10-Methylenetetrahydromethanopterin + Glycine + H2O (R09099, EC 2.1.2.1). Catalysed by glycine hydroxymethyltransferase: glyA.
- 2-Phospho-D-glycerate <=> 3-Phospho-D-glycerate (R01518, EC 5.4.2.12). Catalysed by 2,3-bisphosphoglycerate-independent phosphoglycerate mutase: gpmI (AABB31_21865).
- Formate => CO2. Formate + NAD+ <=> H+ + CO2 + NADH (R00519, EC 1.17.1.9). Catalysed by formate dehydrogenase major subunit: fdhF (AABB31_05470).
- S-Formylglutathione => Formate. S-Formylglutathione + H2O <=> Formate + Glutathione (R00527, EC 3.1.2.12). Catalysed by S-formylglutathione hydrolase: fghA (AABB31_07175).
